L-histidine biosynthesis in Campylobacter blaseri

Class: Amino-acid biosynthesis. Proteins placed by automatic annotation (unreviewed entries).

Sub-pathway: L-histidine from 5-phospho-alpha-D-ribose 1-diphosphate
Step 1 of 9: ATP phosphoribosyltransferase (EC 2.4.2.17). Genes: hisG (CQ405_04515, A0A2P8R1F3)
  1-(5-phospho-beta-D-ribosyl)-ATP + diphosphate = 5-phospho-alpha-D-ribose 1-diphosphate + ATP [RHEA:18473]
Step 3 of 9: phosphoribosyl-AMP cyclohydrolase (EC 3.5.4.19); phosphoribosyl-ATP diphosphatase (EC 3.6.1.31). Genes: hisI (CQ405_03850, A0A2P8R1I2)
  1-(5-phospho-beta-D-ribosyl)-5'-AMP + H2O = 1-(5-phospho-beta-D-ribosyl)-5-[(5-phospho-beta-D-ribosylamino)methylideneamino]imidazole-4-carboxamide [RHEA:20049]
  1-(5-phospho-beta-D-ribosyl)-ATP + H2O = 1-(5-phospho-beta-D-ribosyl)-5'-AMP + diphosphate + H(+) [RHEA:22828]
Step 4 of 9: 1-(5-phosphoribosyl)-5-[(5-phosphoribosylamino)methylideneamino]imidazole-4-carboxamide isomerase (EC 5.3.1.16). Genes: hisA (CQ405_04575, A0A2P8R1G2)
  1-(5-phospho-beta-D-ribosyl)-5-[(5-phospho-beta-D-ribosylamino)methylideneamino]imidazole-4-carboxamide = 5-[(5-phospho-1-deoxy-D-ribulos-1-ylimino)methylamino]-1-(5-phospho-beta-D-ribosyl)imidazole-4-carboxamide [RHEA:15469]
Step 5 of 9: imidazole glycerol-phosphate synthase (EC 4.3.2.10). Genes: hisF (CQ405_00200, A0A2P8R3E9)
  5-[(5-phospho-1-deoxy-D-ribulos-1-ylimino)methylamino]-1-(5-phospho-beta-D-ribosyl)imidazole-4-carboxamide + L-glutamine = D-erythro-1-(imidazol-4-yl)glycerol 3-phosphate + 5-amino-1-(5-phospho-beta-D-ribosyl)imidazole-4-carboxamide + L-glutamate + H(+) [RHEA:24793]
Step 5 of 9: imidazole glycerol-phosphate synthase (EC 4.3.2.10); glutaminase (EC 3.5.1.2). Genes: hisH (CQ405_04570, A0A2P8R1G3)
  5-[(5-phospho-1-deoxy-D-ribulos-1-ylimino)methylamino]-1-(5-phospho-beta-D-ribosyl)imidazole-4-carboxamide + L-glutamine = D-erythro-1-(imidazol-4-yl)glycerol 3-phosphate + 5-amino-1-(5-phospho-beta-D-ribosyl)imidazole-4-carboxamide + L-glutamate + H(+) [RHEA:24793]
  L-glutamine + H2O = L-glutamate + NH4(+) [RHEA:15889]
Step 6 of 9: imidazoleglycerol-phosphate dehydratase (EC 4.2.1.19). Genes: hisB (CQ405_06805, A0A2P8R005)
  D-erythro-1-(imidazol-4-yl)glycerol 3-phosphate = 3-(imidazol-4-yl)-2-oxopropyl phosphate + H2O [RHEA:11040]
Step 7 of 9: histidinol-phosphate transaminase (EC 2.6.1.9). Genes: hisC (CQ405_04040, A0A2P8R161)
  L-histidinol phosphate + 2-oxoglutarate = 3-(imidazol-4-yl)-2-oxopropyl phosphate + L-glutamate [RHEA:23744]
Step 9 of 9: histidinol dehydrogenase (EC 1.1.1.23). Genes: hisD (CQ405_02325, A0A2P8R256)
  L-histidinol + 2 NAD(+) + H2O = L-histidine + 2 NADH + 3 H(+) [RHEA:20641]
